S-adenosyl-L-methionine biosynthesis in Candidatus Pantoea soli

Class: Amino-acid biosynthesis. Proteins placed by automatic annotation (unreviewed entries).

Sub-pathway: S-adenosyl-L-methionine from L-methionine
Step 1 of 1: methionine adenosyltransferase (EC 2.5.1.6). Genes: metK (D8B20_14175, A0A518XFF9)
  L-methionine + ATP + H2O = S-adenosyl-L-methionine + phosphate + diphosphate [RHEA:21080]
